TCA cycle in Candidatus Nanohalobia archaeon BNXNv

Genome GCA_029232205.1 (Other_Archaea); 3 of 16 orthologous groups present.

- GltA, Citrate synthase (COG0372; EC 2.3.3.16): HBNXNv_1004 (WEL23836.1, 233 aa)
- SucD, Succinyl-CoA synthetase, alpha subunit (COG0074; EC 6.2.1.5): HBNXNv_1006 (WEL23838.1, 296 aa)
- SucC, Succinyl-CoA synthetase, beta subunit (COG0045; EC 6.2.1.5): HBNXNv_1008 (WEL23840.1, 382 aa)
Not found in this genome: AcnA (COG1048), AcnB (COG1049), Icd (COG0538), IcdM (COG2838), LeuB (COG0473), SucA (COG0567), SdhA (COG1053), SdhB/FrdB (COG0479), TtdA (COG1951), FumA (COG1838), FumC (COG0114), Mdh (COG0039), AllD (COG2055)
